Isomerases: intramolecular oxidoreductases (EC 5.3) in the metabolic network rhea_MYCMM of Mycobacterium marinum (strain ATCC BAA-535 / M)

- isopentenyl-diphosphate Delta-isomerase: dimethylallyl diphosphate <=> isopentenyl diphosphate [generic compartment 1]. Genes: MMAR_4812. EC 5.3.3.2
- glucose-6-phosphate isomerase: alpha-D-glucose 6-phosphate <=> beta-D-fructose 6-phosphate [generic compartment 1]. Genes: MMAR_4557. EC 5.3.1.9
- triose-phosphate isomerase: D-glyceraldehyde 3-phosphate <=> dihydroxyacetone phosphate [generic compartment 1]. Genes: MMAR_2241. EC 5.3.1.1
